EMBL GEMs Amycolatopsis methanolica 239: Murein Recycling
Organism: Amycolatopsis methanolica 239
23 reactions and 11 genes.
The model file names no subsystems; reactions are grouped by the subsystem or pathway that their identifiers have in BiGG, VMH, KEGG or MetaCyc, so a group may be only a fragment of its pathway.

1. D-alanine-D-alanine dipeptidase (ALAALAD), EC 3.4.13.22
   D-Alanyl-D-alanine + H2O -> 2 D-Alanine  (cytosol)
   Genes: WP_017986760.1

2. Murein D,D-endopeptidase (murein5px4p) (periplasm) (MDDEP3pp)
   H2O + Two disacharide linked murein units, pentapeptide crosslinked tetrapeptide (A2pm->D-ala) (middle of chain) -> Two linked disacharide pentapeptide and tetrapeptide murein units (uncrosslinked, middle of chain)  (periplasm)
   Genes: WP_017985444.1

3. Murein D,D-endopeptidase (murein4px4px4p) (periplasm) (MDDEP4pp)
   H2O + Three disacharide linked murein units (tetrapeptide crosslinked tetrapeptide (A2pm->D-ala) & tetrapeptide corsslinked tetrapeptide (A2pm->D-ala)) (middle of chain) -> Three disacharide linked murein units (tetrapeptide crosslinked tetrapeptide (A2pm->D-ala), one uncrosslinked tetrapaptide) (middle of chain)  (periplasm)
   Genes: WP_017985444.1

4. Murein lytic transglycosylase (murein4px4p4p) (periplasm) (MLTGY4pp)
   Three disacharide linked murein units (tetrapeptide crosslinked tetrapeptide (A2pm->D-ala), one uncrosslinked tetrapaptide) (middle of chain) -> N-Acetyl-D-glucosamine(anhydrous)N-Acetylmuramyl-tetrapeptide + Two disacharide linked murein units, tetrapeptide corsslinked tetrapeptide (A2pm->D-ala) (middle of chain)  (periplasm)

5. GlcNAc-anhMurNAc tetrapeptide transport in via proton symport (periplasm) (AGM4Pt2pp)
   N-Acetyl-D-glucosamine(anhydrous)N-Acetylmuramyl-tetrapeptide [periplasm] + H+ [periplasm] -> N-Acetyl-D-glucosamine(anhydrous)N-Acetylmuramyl-tetrapeptide [cytosol] + H+ [cytosol]

6. N-Acetyl-D-glucosamine(anhydrous)N-Acetylmuramyl-tetrapeptide amidase (AGM4PA)
   N-Acetyl-D-glucosamine(anhydrous)N-Acetylmuramyl-tetrapeptide + H2O -> L-alanine-D-glutamate-meso-2,6-diaminoheptanedioate-D-alanine + N-Acetyl-D-glucosamine(anhydrous)N-Acetylmuramic acid  (cytosol)
   Genes: WP_017985187.1

7. Tetrapeptide L,D-carboxypeptidase (4PCP)
   L-alanine-D-glutamate-meso-2,6-diaminoheptanedioate-D-alanine + H2O -> L-alanine-D-glutamate-meso-2,6-diaminoheptanedioate + D-Alanine  (cytosol)
   Genes: WP_017982365.1

8. UDP-N-acetylmuramate:L-alanyl-gamma-D-glutamyl-meso-diaminopimelate ligase (UM3PL)
   L-alanine-D-glutamate-meso-2,6-diaminoheptanedioate + ATP + UDP-N-acetylmuramate -> ADP + H+ + Phosphate + UDP-N-acetylmuramoyl-L-alanyl-D-gamma-glutamyl-meso-2,6-diaminopimelate  (cytosol)

9. N-Acetyl-D-glucosamine(anhydrous)N-Acetylmuramyl beta -1,4-N-acetylglucosaminidase (AGMH)
   N-Acetyl-D-glucosamine(anhydrous)N-Acetylmuramic acid + H2O -> N-Acetyl-D-glucosamine + 1,6-anhydrous-N-Acetylmuramate  (cytosol)
   Genes: WP_017985473.1 or WP_017986330.1

10. N-acetylglucosamine kinase (ACGAMK), EC 2.7.1.59
   N-Acetyl-D-glucosamine + ATP -> N-Acetyl-D-glucosamine 6-phosphate + ADP + H+  (cytosol)

11. 1,6-anhydrous-N-Acetylmuramate kinase (ANHMK)
   1,6-anhydrous-N-Acetylmuramate + ATP + H2O -> N-acetylmuramate 6-phosphate + ADP + H+  (cytosol)
   Genes: WP_017987536.1

12. N-Acetyl-D-glucosamine(anhydrous)N-Acetylmuramyl-tetrapeptide L,D-carboxypeptidase (AGM4PCP)
   N-Acetyl-D-glucosamine(anhydrous)N-Acetylmuramyl-tetrapeptide + H2O -> D-Alanine + N-Acetyl-D-glucosamine(anhydrous)N-Acetylmuramyl-tripeptide  (cytosol)
   Genes: WP_017982365.1

13. N-Acetyl-D-glucosamine(anhydrous)N-Acetylmuramyl-tripeptide amidase (AGM3PA)
   N-Acetyl-D-glucosamine(anhydrous)N-Acetylmuramyl-tripeptide + H2O -> L-alanine-D-glutamate-meso-2,6-diaminoheptanedioate + N-Acetyl-D-glucosamine(anhydrous)N-Acetylmuramic acid  (cytosol)
   Genes: WP_017985187.1

14. N-Acetyl-D-glucosamine(anhydrous)N-Acetylmuramyl-tripeptide beta -1,4-N-acetylglucosaminidase (AGM3PH)
   N-Acetyl-D-glucosamine(anhydrous)N-Acetylmuramyl-tripeptide + H2O -> N-Acetyl-D-glucosamine + 1,6-anhydrous-N-Acetylmuramyl-tripeptide  (cytosol)
   Genes: WP_017985473.1 or WP_017986330.1

15. Anhydrous-N-Acetylmuramyl-tripeptide amidase (AM3PA)
   1,6-anhydrous-N-Acetylmuramyl-tripeptide + H2O -> L-alanine-D-glutamate-meso-2,6-diaminoheptanedioate + 1,6-anhydrous-N-Acetylmuramate  (cytosol)
   Genes: WP_017985187.1

16. N-Acetyl-D-glucosamine(anhydrous)N-Acetylmuramyl-tetrapeptide beta -1,4-N-acetylglucosaminidase (AGM4PH)
   N-Acetyl-D-glucosamine(anhydrous)N-Acetylmuramyl-tetrapeptide + H2O -> N-Acetyl-D-glucosamine + 1,6-anhydrous-N-Acetylmuramyl-tetrapeptide  (cytosol)
   Genes: WP_017985473.1 or WP_017986330.1

17. Anhydrous-N-Acetylmuramyl-tetrapeptide amidase (AM4PA)
   1,6-anhydrous-N-Acetylmuramyl-tetrapeptide + H2O -> L-alanine-D-glutamate-meso-2,6-diaminoheptanedioate-D-alanine + 1,6-anhydrous-N-Acetylmuramate  (cytosol)
   Genes: WP_017985187.1

18. Anhydrous-N-Acetylmuramyl-tetrapeptide L,D-carboxypeptidase (AM4PCP)
   1,6-anhydrous-N-Acetylmuramyl-tetrapeptide + H2O -> D-Alanine + 1,6-anhydrous-N-Acetylmuramyl-tripeptide  (cytosol)
   Genes: WP_017982365.1

19. Murein D,D-endopeptidase (murein4px4p) (periplasm) (MDDEP1pp)
   H2O + Two disacharide linked murein units, tetrapeptide corsslinked tetrapeptide (A2pm->D-ala) (middle of chain) -> Two linked disacharide tetrapeptide murein units (uncrosslinked, middle of chain)  (periplasm)
   Genes: WP_017985444.1

20. Murein lytic transglycosylase (murein4p4p) (periplasm) (MLTGY1pp)
   Two linked disacharide tetrapeptide murein units (uncrosslinked, middle of chain) -> 2 N-Acetyl-D-glucosamine(anhydrous)N-Acetylmuramyl-tetrapeptide  (periplasm)

21. Murein L,D-endopeptidase (murein5px3p) (periplasm) (MLDEP2pp)
   H2O + Two disacharide linked murein units, pentapeptide corsslinked tripeptide (A2pm->A2pm) (middle of chain) -> Two linked disacharide pentapeptide and tripeptide murein units (uncrosslinked, middle of chain)  (periplasm)
   Genes: WP_017986111.1 or WP_017987000.1 or WP_020486767.1 or WP_038532697.1

22. Murein lytic transglycosylase (murein4p3p) (periplasm) (MLTGY2pp)
   Two linked disacharide tetrapeptide and tripeptide murein units (uncrosslinked, middle of chain) -> N-Acetyl-D-glucosamine(anhydrous)N-Acetylmuramyl-tripeptide + N-Acetyl-D-glucosamine(anhydrous)N-Acetylmuramyl-tetrapeptide  (periplasm)

23. GlcNAc-anhMurNAc tripeptide transport in via proton symport (periplasm) (AGM3Pt2pp)
   N-Acetyl-D-glucosamine(anhydrous)N-Acetylmuramyl-tripeptide [periplasm] + H+ [periplasm] -> N-Acetyl-D-glucosamine(anhydrous)N-Acetylmuramyl-tripeptide [cytosol] + H+ [cytosol]